CMP-3-deoxy-D-manno-octulosonate biosynthesis in Steroidobacter denitrificans

Class: Nucleotide-sugar biosynthesis. Proteins placed by automatic annotation (unreviewed entries).

Sub-pathway: CMP-3-deoxy-D-manno-octulosonate from 3-deoxy-D-manno-octulosonate and CTP
Step 1 of 1: 3-deoxy-manno-octulosonate cytidylyltransferase (EC 2.7.7.38). Genes: kdsB (ACG33_09260, A0A127FCI7)
  3-deoxy-alpha-D-manno-oct-2-ulosonate + CTP = CMP-3-deoxy-beta-D-manno-octulosonate + diphosphate [RHEA:23448]
